Dimethylallyl diphosphate biosynthesis in Solibacillus silvestris StLB046

Class: Isoprenoid biosynthesis. Proteins placed by automatic annotation (unreviewed entries).

Sub-pathway: dimethylallyl diphosphate from (2E)-4-hydroxy-3-methylbutenyl diphosphate
Step 1 of 1: 4-hydroxy-3-methylbut-2-enyl diphosphate reductase (EC 1.17.7.4). Genes: ispH (SSIL_2849, F2F1T9)
  isopentenyl diphosphate + 2 oxidized [2Fe-2S]-[ferredoxin] + H2O = (2E)-4-hydroxy-3-methylbut-2-enyl diphosphate + 2 reduced [2Fe-2S]-[ferredoxin] + 2 H(+) [RHEA:24488]
  dimethylallyl diphosphate + 2 oxidized [2Fe-2S]-[ferredoxin] + H2O = (2E)-4-hydroxy-3-methylbut-2-enyl diphosphate + 2 reduced [2Fe-2S]-[ferredoxin] + 2 H(+) [RHEA:24825]
